Mureine biosynthesis in Intestinimonas butyriciproducens AF211

Genome GCF_001454945.1 (Clostridia); 11 of 11 orthologous groups present.

- MurA, UDP-N-acetylglucosamine enolpyruvyl transferase (COG0766; EC 2.5.1.7): IB211_RS04805 (WP_033116222.1, 418 aa), IB211_RS13700 (WP_033118076.1, 433 aa)
  phosphoenolpyruvate + UDP-N-acetyl-alpha-D-glucosamine = UDP-N-acetyl-3-O-(1-carboxyvinyl)-alpha-D-glucosamine + phosphate
- MurB, UDP-N-acetylmuramate dehydrogenase (COG0812; 1.3.1.98): IB211_RS06660 (WP_058117584.1, 304 aa)
  UDP-N-acetyl-alpha-D-muramate + NADP(+) = UDP-N-acetyl-3-O-(1-carboxyvinyl)-alpha-D-glucosamine + NADPH + H(+)
- MurC, UDP-N-acetylmuramate-alanine ligase (COG0773; EC 6.3.2.8): IB211_RS04185 (WP_058117237.1, 456 aa)
  UDP-N-acetyl-alpha-D-muramate + L-alanine + ATP = UDP-N-acetyl-alpha-D-muramoyl-L-alanine + ADP + phosphate + H(+)
- MurD, UDP-N-acetylmuramoylalanine-D-glutamate ligase (COG0771; EC 6.3.2.9): IB211_RS07795 (WP_058117719.1, 458 aa)
  UDP-N-acetyl-alpha-D-muramoyl-L-alanine + D-glutamate + ATP = UDP-N-acetyl-alpha-D-muramoyl-L-alanyl-D-glutamate + ADP + phosphate + H(+)
- MurE, UDP-N-acetylmuramyl tripeptide synthase (COG0769; EC 6.3.2.13): IB211_RS04785 (WP_058117311.1, 484 aa), IB211_RS16040 (WP_082635961.1, 796 aa)
  UDP-N-acetyl-alpha-D-muramoyl-L-alanyl-D-glutamate + meso-2,6-diaminopimelate + ATP = UDP-N-acetyl-alpha-D-muramoyl-L-alanyl-gamma-D-glutamyl-meso-2,6-diaminopimelate + ADP + phosphate + H(+)
- MurF, UDP-N-acetylmuramyl pentapeptide synthase (COG0770; EC 6.3.2.10): IB211_RS08440 (WP_033118999.1, 464 aa)
  UDP-N-acetyl-alpha-D-muramoyl-L-alanyl-gamma-D-glutamyl-L-lysine + D-alanyl-D-alanine + ATP = UDP-N-acetyl-alpha-D-muramoyl-L-alanyl-gamma-D-glutamyl-L-lysyl-D-alanyl-D-alanine + ADP + phosphate + H(+)
- Rfe, UDP-N-acetylmuramyl pentapeptide phosphotransferase/UDP-N-acetylglucosamine-1-phosphate transferase (COG0472; EC 2.7.8.13): IB211_RS04790 (WP_058117312.1, 328 aa), IB211_RS09610 (WP_033116811.1, 367 aa)
  UDP-N-acetyl-alpha-D-muramoyl-L-alanyl-gamma-D-glutamyl-L-lysyl-D-alanyl-D-alanine + di-trans,octa-cis-undecaprenyl phosphate = Mur2Ac(oyl-L-Ala-gamma-D-Glu-L-Lys-D-Ala-D-Ala)-di-trans,octa-cis-undecaprenyl diphosphate + UMP
- MurG, UDP-N-acetylglucosamine:LPS N-acetylglucosamine transferase (COG0707; EC 2.4.1.227): IB211_RS04100 (WP_033116368.1, 364 aa), IB211_RS04800 (WP_058117313.1, 373 aa)
  Mur2Ac(oyl-L-Ala-gamma-D-Glu-L-Lys-D-Ala-D-Ala)-di-trans,octa-cis-undecaprenyl diphosphate + UDP-N-acetyl-alpha-D-glucosamine = beta-D-GlcNAc-(1->4)-Mur2Ac(oyl-L-Ala-gamma-D-Glu-L-Lys-D-Ala-D-Ala)-di-trans,octa-cis-undecaprenyl diphosphate + UDP + H(+)
- MurI, Glutamate racemase (COG0796; EC 5.1.1.3): IB211_RS13025 (WP_058118360.1, 271 aa)
  L-glutamate = D-glutamate
- DdlA, D-alanine-D-alanine ligase (COG1181; EC 6.3.2.4): IB211_RS08315 (WP_033119017.1, 349 aa), IB211_RS08445 (WP_058117788.1, 351 aa)
  2 D-alanine + ATP = D-alanyl-D-alanine + ADP + phosphate + H(+)
- Alr, Alanine racemase (COG0787; EC 5.1.1.1): IB211_RS00775 (WP_058116806.1, 355 aa), IB211_RS08325 (WP_058117774.1, 688 aa), IB211_RS09730 (WP_033116790.1, 375 aa)
  L-alanine = D-alanine
